Organism: Solanum tuberosum
Source: MapMan bin assignment (Mercator4 v7, UniTato)

Genes assigned to this bin (3):
- Soltu.DM.01G043090
- Soltu.DM.02G005900
- Soltu.DM.02G023950

MapMan bin: RNA processing > mRNA modification > mRNA methylation > N6-methyladenosine demethylation > demethylase *(ALKBH9)
Identifier: 15.4.7.2.1
Parent bin: RNA processing > mRNA modification > mRNA methylation > N6-methyladenosine demethylation
